Urate degradation in Pandoraea horticolens

Class: Purine metabolism. Proteins placed by automatic annotation (unreviewed entries).

Sub-pathway: (S)-allantoin from urate
Step 3 of 3: 2-oxo-4-hydroxy-4-carboxy-5-ureidoimidazoline decarboxylase (EC 4.1.1.97). Genes: uao (PHO31112_05161, A0A5E4ZA05)
  5-hydroxy-2-oxo-4-ureido-2,5-dihydro-1H-imidazole-5-carboxylate + H(+) = (S)-allantoin + CO2 [RHEA:26301]
